Glycerophospholipid metabolism in Centipeda periodontii DSM 2778
Subsystem of AGORA2 Centipeda periodontii DSM 2778, a genome-scale metabolic model of Centipeda periodontii DSM 2778, version 2.01. It holds 92 reactions and 9 genes.

reaction | equation | compartment | EC | gene rule | PMID
14-methyl-hexa-decanoyl-ACP[acyl-carrier-protein] transferase | 14-methyl-hexa-decanoyl-ACP + CoA ⇌ acyl carrier protein + fa12coa,Anteiso-C17:0 CoA Anteisoheptadecanoyl-CoA | cytosol | 2.3.1.180 | HMPREF9081_RS06415 | -
2-methylbutanoyl-CoA[acyl-carrier-protein] transferase | 2-methylbutanoyl-CoA(4-) + acyl carrier protein ⇌ 2-methylbutanoyl-ACP,2-methylbutyryl-ACP + CoA | cytosol | 2.3.1.180 | HMPREF9081_RS06415 | -
12-methyl-tetra-decanoyl-ACP[acyl-carrier-protein] transferase | 12-methyl-tetra-decanoyl-ACP + CoA ⇌ acyl carrier protein + fa4coa,Anteiso-C15:0 CoA Anteisopentadecanoyl-CoA | cytosol | 2.3.1.180 | HMPREF9081_RS06415 | -
2-methylpropionyl-CoA[acyl-carrier-protein] transferase | acyl carrier protein + isobutyryl-CoA(4-) ⇌ 2-methylpropionyl-ACP,isobutyryl-ACP + CoA | cytosol | 2.3.1.180 | HMPREF9081_RS06415 | -
14-methyl-pentadecanoyl-ACP[acyl-carrier-protein] transferase | 14-methyl-pentadecanoyl-ACP + CoA ⇌ acyl carrier protein + fa6coa,Iso-C16:0 CoA Isohexadecanoyl-CoA | cytosol | 2.3.1.180 | HMPREF9081_RS06415 | -
15-methyl-hexa-decanoyl-ACP[acyl-carrier-protein] transferase | 15-methyl-hexa-decanoyl-ACP + CoA ⇌ acyl carrier protein + fa11coa, Iso-C17:0 CoA Isoheptadecanoyl-CoA | cytosol | 2.3.1.180 | HMPREF9081_RS06415 | -
13-methyl-tetra-decanoyl-ACP[acyl-carrier-protein] transferase | 13-methyl-tetra-decanoyl-ACP + CoA ⇌ acyl carrier protein + fa3coa,Iso-C15:0 CoA Isopentadecanoyl-CoA | cytosol | 2.3.1.180 | HMPREF9081_RS06415 | -
12-methyl-tridecanoyl-ACP[acyl-carrier-protein] transferase | 12-methyl-tridecanoyl-ACP + CoA ⇌ acyl carrier protein + fa1coa,Iso-C14:0 CoA Isotetradecanoyl-CoA | cytosol | 2.3.1.180 | HMPREF9081_RS06415 | -
3-methylbutanoyl-CoA[acyl-carrier-protein] transferase | acyl carrier protein + Isovaleryl-CoA ⇌ 3-methylbutanoyl-ACP,isovaleryl-ACP + CoA | cytosol | 2.3.1.180 | HMPREF9081_RS06415 | -
hexadecanoyl-ACP[acyl-carrier-protein] transferase | CoA + Palmitoyl-ACP (n-C16:0ACP) ⇌ acyl carrier protein + Palmitoyl-CoA (n-C16:0CoA) | cytosol | 2.3.1.180 | HMPREF9081_RS06415 | -
stearyl-ACP[acyl-carrier-protein] transferase | CoA + Octadecanoyl-ACP (n-C18:0ACP) ⇌ acyl carrier protein + Stearoyl-CoA (n-C18:0CoA) | cytosol | 2.3.1.180 | HMPREF9081_RS06415 | -
tetradecanoyl-ACP[acyl-carrier-protein] transferase | CoA + Myristoyl-ACP (n-C14:0ACP) ⇌ acyl carrier protein + Tetradecanoyl-CoA (n-C14:0CoA) | cytosol | 2.3.1.180 | HMPREF9081_RS06415 | -
myristoyl-1-acylglycerol-3-phosphate O-acyltransferase | 1-tetradecanoyl-sn-glycerol 3-phosphate + Tetradecanoyl-CoA (n-C14:0CoA) → CoA + 1,2-ditetradecanoyl-sn-glycerol 3-phosphate | cytosol | 2.3.1.51 | HMPREF9081_RS07815 | -
CDP-diacylglycerol synthetase (n-C14:0) | CTP + H+ + 1,2-ditetradecanoyl-sn-glycerol 3-phosphate → CDP-1,2-ditetradecanoylglycerol + Diphosphate | cytosol | 2.7.7.41 | HMPREF9081_RS09150 | -
Phosphatidylserine syntase (n-C14:0) | CDP-1,2-ditetradecanoylglycerol + L-serine → CMP + H+ + phosphatidylserine (ditetradecanoyl, n-C14:0) | cytosol | 2.7.8.8 | HMPREF9081_RS10030 | -
Phosphatidylserine decarboxylase (n-C14:0) | H+ + phosphatidylserine (ditetradecanoyl, n-C14:0) → CO2 + phosphatidylethanolamine (ditetradecanoyl, n-C14:0) | cytosol | 4.1.1.65 | HMPREF9081_RS10035 | -
stearoyl-1-acylglycerol-3-phosphate O-acyltransferase | 1-octadecanoyl-sn-glycerol 3-phosphate + Stearoyl-CoA (n-C18:0CoA) → CoA + 1,2-dioctadecanoyl-sn-glycerol 3-phosphate | cytosol | 2.3.1.51 | HMPREF9081_RS07815 | -
CDP-diacylglycerol synthetase (n-C18:0) | CTP + H+ + 1,2-dioctadecanoyl-sn-glycerol 3-phosphate → CDP-1,2-dioctadecanoylglycerol + Diphosphate | cytosol | 2.7.7.41 | HMPREF9081_RS09150 | -
Phosphatidylglycerol synthase (n-C18:0) | CDP-1,2-dioctadecanoylglycerol + Glycerol 3-phosphate → CMP + H+ + Phosphatidylglycerophosphate (dioctadecanoyl, n-C18:0) | cytosol | 2.7.8.5 | - | -
phosphatidylglycerol phosphate phosphatase (n-C18:0) | H2O + Phosphatidylglycerophosphate (dioctadecanoyl, n-C18:0) → Phosphatidylglycerol (dioctadecanoyl, n-C18:0) + phosphate | cytosol | 3.1.3.27 | - | -
stearoyl-cardiolipin synthase | 2 Phosphatidylglycerol (dioctadecanoyl, n-C18:0) ⇌ cardiolipin (tetraoctadecanoyl, n-C18:0) + Glycerol | cytosol | 2.7.8.- | - | -
anteisoheptadecanoyl-cardiolipin synthase | 2 Phosphatidylglycerol (14-methyl-hexadecanoyl, anteiso-C17) ⇌ cardiolipin (14-methyl-hexadecanoyl, anteiso-C17) + Glycerol | cytosol | 2.7.8.- | - | -
isoheptadecanoyl-cardiolipin synthase | 2 Phosphatidylglycerol (15-methyl-hexadecanoyl, iso-C17) ⇌ cardiolipin (15-methyl-hexadecanoyl, iso-C17) + Glycerol | cytosol | 2.7.8.- | - | -
Phosphatidylserine syntase (n-C18:0) | CDP-1,2-dioctadecanoylglycerol + L-serine → CMP + H+ + phosphatidylserine (dioctadecanoyl, n-C18:0) | cytosol | 2.7.8.8 | HMPREF9081_RS10030 | -
Phosphatidylserine decarboxylase (n-C18:0) | H+ + phosphatidylserine (dioctadecanoyl, n-C18:0) → CO2 + phosphatidylethanolamine (dioctadecanoyl, n-C18:0) | cytosol | 4.1.1.65 | HMPREF9081_RS10035 | -
palmitoyl-1-acylglycerol-3-phosphate O-acyltransferase | 1-hexadecanoyl-sn-glycerol 3-phosphate + Palmitoyl-CoA (n-C16:0CoA) → CoA + 1,2-dihexadecanoyl-sn-glycerol 3-phosphate | cytosol | 2.3.1.51 | HMPREF9081_RS07815 | -
CDP-diacylglycerol synthetase (n-C16:0) | CTP + H+ + 1,2-dihexadecanoyl-sn-glycerol 3-phosphate → CDP-1,2-dihexadecanoylglycerol + Diphosphate | cytosol | 2.7.7.41 | HMPREF9081_RS09150 | -
Phosphatidylserine syntase (n-C16:0) | CDP-1,2-dihexadecanoylglycerol + L-serine → CMP + H+ + phosphatidylserine (dihexadecanoyl, n-C16:0) | cytosol | 2.7.8.8 | HMPREF9081_RS10030 | -
Phosphatidylserine decarboxylase (n-C16:0) | H+ + phosphatidylserine (dihexadecanoyl, n-C16:0) → CO2 + phosphatidylethanolamine (dihexadecanoyl, n-C16:0) | cytosol | 4.1.1.65 | HMPREF9081_RS10035 | -
isotetradecanoyl-1-acylglycerol-3-phosphate O-acyltransferase | 1-isotetradecanoyl-sn-glycerol 3-phosphate (12-methyl-tridecanoyl, iso-C14) + fa1coa,Iso-C14:0 CoA Isotetradecanoyl-CoA → CoA + H+ + 1,2-diisotetradecanoyl-sn-glycerol 3-phosphate (12-methyl-tridecanoyl, iso-C14) | cytosol | 2.3.1.51 | HMPREF9081_RS07815 | -
isotetradecanoyl-phosphatidate cytidylyltransferase | CTP + H+ + 1,2-diisotetradecanoyl-sn-glycerol 3-phosphate (12-methyl-tridecanoyl, iso-C14) → CDP-1,2-diisotetradecanoylglycerol (12-methyl-tridecanoyl, iso-C14) + Diphosphate | cytosol | 2.7.7.41 | HMPREF9081_RS09150 | -
isotetradecanoyl-CDPdiacylglycerol-serine O-phosphatidyltransferase | CDP-1,2-diisotetradecanoylglycerol (12-methyl-tridecanoyl, iso-C14) + L-serine → CMP + H+ + Phosphatidylserine (12-methyl-tridecanoyl, iso-C14) | cytosol | 2.7.8.8 | HMPREF9081_RS10030 | -
isotetradecanoyl-phosphatidylserine decarboxylase | H+ + Phosphatidylserine (12-methyl-tridecanoyl, iso-C14) → CO2 + Phosphatidylethanolamine (12-methyl-tridecanoyl, iso-C14) | cytosol | 4.1.1.65 | HMPREF9081_RS10035 | -
isotetradecanoyl-glycerol-3-phosphate O-acyltransferase | Glycerol 3-phosphate + H+ + fa1coa,Iso-C14:0 CoA Isotetradecanoyl-CoA → 1-isotetradecanoyl-sn-glycerol 3-phosphate (12-methyl-tridecanoyl, iso-C14) + CoA | cytosol | 2.3.1.15 | HMPREF9081_RS06400 and HMPREF9081_RS07005 | -
isopentadecanoyl-1-acylglycerol-3-phosphate O-acyltransferase | 1-isopentadecanoyl-sn-glycerol 3-phosphate (13-methyl-tetradecanoyl, iso-C15) + fa3coa,Iso-C15:0 CoA Isopentadecanoyl-CoA → CoA + H+ + 1,2-diisopentadecanoyl-sn-glycerol 3-phosphate (13-methyl-tetradecanoyl, iso-C15) | cytosol | 2.3.1.51 | HMPREF9081_RS07815 | -
isopentadecanoyl-phosphatidate cytidylyltransferase | CTP + H+ + 1,2-diisopentadecanoyl-sn-glycerol 3-phosphate (13-methyl-tetradecanoyl, iso-C15) → CDP-1,2-diisopentadecanoylglycerol (13-methyl-tetradecanoyl, iso-C15) + Diphosphate | cytosol | 2.7.7.41 | HMPREF9081_RS09150 | -
isopentadecanoyl-CDPdiacylglycerol-serine O-phosphatidyltransferase | CDP-1,2-diisopentadecanoylglycerol (13-methyl-tetradecanoyl, iso-C15) + L-serine → CMP + H+ + Phosphatidylserine (13-methyl-tetradecanoyl, iso-C15) | cytosol | 2.7.8.8 | HMPREF9081_RS10030 | -
isopentadecanoyl-phosphatidylserine decarboxylase | H+ + Phosphatidylserine (13-methyl-tetradecanoyl, iso-C15) → CO2 + Phosphatidylethanolamine (13-methyl-tetradecanoyl, iso-C15) | cytosol | 4.1.1.65 | HMPREF9081_RS10035 | -
isopentadecanoyl-glycerol-3-phosphate O-acyltransferase | Glycerol 3-phosphate + H+ + fa3coa,Iso-C15:0 CoA Isopentadecanoyl-CoA → 1-isopentadecanoyl-sn-glycerol 3-phosphate (13-methyl-tetradecanoyl, iso-C15) + CoA | cytosol | 2.3.1.15 | HMPREF9081_RS07005 and HMPREF9081_RS06400 | -
isoheptadecanoyl-1-acylglycerol-3-phosphate O-acyltransferase | 1-isoheptadecanoyl-sn-glycerol 3-phosphate (15-methyl-hexadecanoyl, iso-C17) + fa11coa, Iso-C17:0 CoA Isoheptadecanoyl-CoA → CoA + 1,2-diisoheptadecanoyl-sn-glycerol 3-phosphate (15-methyl-hexadecanoyl, iso-C17) | cytosol | 2.3.1.51 | HMPREF9081_RS07815 | -
isoheptadecanoyl-phosphatidate cytidylyltransferase | CTP + H+ + 1,2-diisoheptadecanoyl-sn-glycerol 3-phosphate (15-methyl-hexadecanoyl, iso-C17) → CDP-1,2-diisoheptadecanoylglycerol (15-methyl-hexadecanoyl, iso-C17) + Diphosphate | cytosol | 2.7.7.41 | HMPREF9081_RS09150 | -
isoheptadecanoyl-CDPdiacylglycerolsn-glycerol-3-phosphate 3-phosphatidyltransferase | CDP-1,2-diisoheptadecanoylglycerol (15-methyl-hexadecanoyl, iso-C17) + Glycerol 3-phosphate → CMP + H+ + Phosphatidylglycerophosphate (15-methyl-hexadecanoyl, iso-C17) | cytosol | 2.7.8.5 | - | -
isoheptadecanoyl-Phosphatidylglycerophosphate phosphohydrolase | H2O + Phosphatidylglycerophosphate (15-methyl-hexadecanoyl, iso-C17) → Phosphatidylglycerol (15-methyl-hexadecanoyl, iso-C17) + phosphate | cytosol | 3.1.3.27 | - | -
isoheptadecanoyl-CDPdiacylglycerol-serine O-phosphatidyltransferase | CDP-1,2-diisoheptadecanoylglycerol (15-methyl-hexadecanoyl, iso-C17) + L-serine → CMP + H+ + Phosphatidylserine (15-methyl-hexadecanoyl, iso-C17) | cytosol | 2.7.8.8 | HMPREF9081_RS10030 | -
isoheptadecanoyl-phosphatidylserine decarboxylase | H+ + Phosphatidylserine (15-methyl-hexadecanoyl, iso-C17) → CO2 + Phosphatidylethanolamine (15-methyl-hexadecanoyl, iso-C17) | cytosol | 4.1.1.65 | HMPREF9081_RS10035 | -
isoheptadecanoyl-glycerol-3-phosphate O-acyltransferase | Glycerol 3-phosphate + fa11coa, Iso-C17:0 CoA Isoheptadecanoyl-CoA → 1-isoheptadecanoyl-sn-glycerol 3-phosphate (15-methyl-hexadecanoyl, iso-C17) + CoA | cytosol | 2.3.1.15 | HMPREF9081_RS07005 and HMPREF9081_RS06400 | -
isohexadecanoyl-1-acylglycerol-3-phosphate O-acyltransferase | 1-isohexadecanoyl-sn-glycerol 3-phosphate (14-methyl-pentadecanoyl, iso-C16) + fa6coa,Iso-C16:0 CoA Isohexadecanoyl-CoA → CoA + H+ + 1,2-diisohexadecanoyl-sn-glycerol 3-phosphate (14-methyl-pentadecanoyl, iso-C16) | cytosol | 2.3.1.51 | HMPREF9081_RS07815 | -
isohexadecanoyl-phosphatidate cytidylyltransferase | CTP + H+ + 1,2-diisohexadecanoyl-sn-glycerol 3-phosphate (14-methyl-pentadecanoyl, iso-C16) → CDP-1,2-diisohexadecanoylglycerol (14-methyl-pentadecanoyl, iso-C16) + Diphosphate | cytosol | 2.7.7.41 | HMPREF9081_RS09150 | -
isohexadecanoyl-CDPdiacylglycerol-serine O-phosphatidyltransferase | CDP-1,2-diisohexadecanoylglycerol (14-methyl-pentadecanoyl, iso-C16) + L-serine → CMP + H+ + Phosphatidylserine (14-methyl-pentadecanoyl, iso-C16) | cytosol | 2.7.8.8 | HMPREF9081_RS10030 | -
isohexadecanoyl-phosphatidylserine decarboxylase | H+ + Phosphatidylserine (14-methyl-pentadecanoyl, iso-C16) → CO2 + Phosphatidylethanolamine (14-methyl-pentadecanoyl, iso-C16) | cytosol | 4.1.1.65 | HMPREF9081_RS10035 | -
isohexadecanoyl-glycerol-3-phosphate O-acyltransferase | Glycerol 3-phosphate + H+ + fa6coa,Iso-C16:0 CoA Isohexadecanoyl-CoA → 1-isohexadecanoyl-sn-glycerol 3-phosphate (14-methyl-pentadecanoyl, iso-C16) + CoA | cytosol | 2.3.1.15 | HMPREF9081_RS07005 and HMPREF9081_RS06400 | -
anteisopentadecanoyl-1-acylglycerol-3-phosphate O-acyltransferase | 1-anteisopentadecanoyl-sn-glycerol 3-phosphate (12-methyl-tetradecanoyl, anteiso-C15) + fa4coa,Anteiso-C15:0 CoA Anteisopentadecanoyl-CoA → CoA + H+ + 1,2-dianteisopentadecanoyl-sn-glycerol 3-phosphate (12-methyl-tetradecanoyl, anteiso-C15) | cytosol | 2.3.1.51 | HMPREF9081_RS07815 | -
anteisopentadecanoyl-phosphatidate cytidylyltransferase | CTP + H+ + 1,2-dianteisopentadecanoyl-sn-glycerol 3-phosphate (12-methyl-tetradecanoyl, anteiso-C15) → CDP-1,2-dianteisopentadecanoylglycerol (12-methyl-tetradecanoyl, anteiso-C15) + Diphosphate | cytosol | 2.7.7.41 | HMPREF9081_RS09150 | -
anteisopentadecanoyl-CDPdiacylglycerol-serine O-phosphatidyltransferase | CDP-1,2-dianteisopentadecanoylglycerol (12-methyl-tetradecanoyl, anteiso-C15) + L-serine → CMP + H+ + Phosphatidylserine (12-methyl-tetradecanoyl, anteiso-C15) | cytosol | 2.7.8.8 | HMPREF9081_RS10030 | -
anteisopentadecanoyl-phosphatidylserine decarboxylase | H+ + Phosphatidylserine (12-methyl-tetradecanoyl, anteiso-C15) → CO2 + Phosphatidylethanolamine (12-methyl-tetradecanoyl, anteiso-C15) | cytosol | 4.1.1.65 | HMPREF9081_RS10035 | -
anteisopentadecanoyl-glycerol-3-phosphate O-acyltransferase | fa4coa,Anteiso-C15:0 CoA Anteisopentadecanoyl-CoA + Glycerol 3-phosphate + H+ → 1-anteisopentadecanoyl-sn-glycerol 3-phosphate (12-methyl-tetradecanoyl, anteiso-C15) + CoA | cytosol | 2.3.1.15 | HMPREF9081_RS07005 and HMPREF9081_RS06400 | -
anteisoheptadecanoyl-1-acylglycerol-3-phosphate O-acyltransferase | 1-anteisoheptadecanoyl-sn-glycerol 3-phosphate (14-methyl-hexadecanoyl, anteiso-C17) + fa12coa,Anteiso-C17:0 CoA Anteisoheptadecanoyl-CoA → CoA + 1,2-dianteisoheptadecanoyl-sn-glycerol 3-phosphate (14-methyl-hexadecanoyl, anteiso-C17) | cytosol | 2.3.1.51 | HMPREF9081_RS07815 | -
anteisoheptadecanoyl-phosphatidate cytidylyltransferase | CTP + H+ + 1,2-dianteisoheptadecanoyl-sn-glycerol 3-phosphate (14-methyl-hexadecanoyl, anteiso-C17) → CDP-1,2-dianteisoheptadecanoylglycerol (14-methyl-hexadecanoyl, anteiso-C17) + Diphosphate | cytosol | 2.7.7.41 | HMPREF9081_RS09150 | -
anteisoheptadecanoyl-CDPdiacylglycerolsn-glycerol-3-phosphate 3-phosphatidyltransferase | CDP-1,2-dianteisoheptadecanoylglycerol (14-methyl-hexadecanoyl, anteiso-C17) + Glycerol 3-phosphate → CMP + H+ + Phosphatidylglycerophosphate (14-methyl-hexadecanoyl, anteiso-C17) | cytosol | 2.7.8.5 | - | -
anteisoheptadecanoyl-Phosphatidylglycerophosphate phosphohydrolase | H2O + Phosphatidylglycerophosphate (14-methyl-hexadecanoyl, anteiso-C17) → Phosphatidylglycerol (14-methyl-hexadecanoyl, anteiso-C17) + phosphate | cytosol | 3.1.3.27 | - | -
anteisoheptadecanoyl-CDPdiacylglycerol-serine O-phosphatidyltransferase | CDP-1,2-dianteisoheptadecanoylglycerol (14-methyl-hexadecanoyl, anteiso-C17) + L-serine → CMP + H+ + Phosphatidylserine (14-methyl-hexadecanoyl, anteiso-C17) | cytosol | 2.7.8.8 | HMPREF9081_RS10030 | -
anteisoheptadecanoyl-phosphatidylserine decarboxylase | H+ + Phosphatidylserine (14-methyl-hexadecanoyl, anteiso-C17) → CO2 + Phosphatidylethanolamine (14-methyl-hexadecanoyl, anteiso-C17) | cytosol | 4.1.1.65 | HMPREF9081_RS10035 | -
anteisoheptadecanoyl-glycerol-3-phosphate O-acyltransferase | fa12coa,Anteiso-C17:0 CoA Anteisoheptadecanoyl-CoA + Glycerol 3-phosphate → 1-anteisoheptadecanoyl-sn-glycerol 3-phosphate (14-methyl-hexadecanoyl, anteiso-C17) + CoA | cytosol | 2.3.1.15 | HMPREF9081_RS06400 and HMPREF9081_RS07005 | -
dihydroxyacetone kinase | ATP + glycerone → ADP + Dihydroxyacetone phosphate + H+ | cytosol | 2.7.1.29 | HMPREF9081_RS09345 | -
Glycerol-3-Phosphate Dehydrogenase (NAD) | Glycerol 3-phosphate + NAD+ ⇌ Dihydroxyacetone phosphate + H+ + NADH | cytosol | 1.1.1.94 | HMPREF9081_RS07190 | -
glycerol-3-phosphate acyltransferase (C12:0) | Dodecanoyl-ACP (n-C12:0ACP) + Glycerol 3-phosphate → 1-acyl-sn-glycerol 3-phosphate(2-) + acyl carrier protein | cytosol | 2.3.1.15 | HMPREF9081_RS07005 and HMPREF9081_RS06400 | -
1-tetradecanoyl-sn-glycerol 3-phosphate O-acyltransferase (n-C12:0) | 1-acyl-sn-glycerol 3-phosphate(2-) + Dodecanoyl-ACP (n-C12:0ACP) → acyl carrier protein + 1,2-didodecanoyl-sn-glycerol 3-phosphate | cytosol | 2.3.1.51 | HMPREF9081_RS07815 | -
CDP-diacylglycerol synthetase (n-C12:0) | CTP + H+ + 1,2-didodecanoyl-sn-glycerol 3-phosphate → CDP-1,2-didodecanoylglycerol + Diphosphate | cytosol | 2.7.7.41 | HMPREF9081_RS09150 | -
Phosphatidylserine syntase (n-C12:0) | CDP-1,2-didodecanoylglycerol + L-serine → CMP + H+ + phosphatidylserine (didodecanoyl, n-C12:0) | cytosol | 2.7.8.8 | HMPREF9081_RS10030 | -
Phosphatidylserine decarboxylase (n-C12:0) | H+ + phosphatidylserine (didodecanoyl, n-C12:0) → CO2 + phosphatidylethanolamine (didodecanoyl, n-C12:0) | cytosol | 4.1.1.65 | HMPREF9081_RS10035 | -
glycerol-3-phosphate acyltransferase (C14:0) | Glycerol 3-phosphate + Myristoyl-ACP (n-C14:0ACP) → 1-tetradecanoyl-sn-glycerol 3-phosphate + acyl carrier protein | cytosol | 2.3.1.15 | HMPREF9081_RS07005 and HMPREF9081_RS06400 | -
1-tetradecanoyl-sn-glycerol 3-phosphate O-acyltransferase (n-C14:0) | 1-tetradecanoyl-sn-glycerol 3-phosphate + Myristoyl-ACP (n-C14:0ACP) → acyl carrier protein + 1,2-ditetradecanoyl-sn-glycerol 3-phosphate | cytosol | 2.3.1.51 | HMPREF9081_RS07815 | -
glycerol-3-phosphate acyltransferase (C14:1) | Glycerol 3-phosphate + cis-tetradec-7-enoyl-[acyl-carrier protein] (n-C14:1) → 1-tetradec-7-enoyl-sn-glycerol 3-phosphate + acyl carrier protein | cytosol | 2.3.1.15 | HMPREF9081_RS06400 and HMPREF9081_RS07005 | -
1-tetradec-7-enoyl-sn-glycerol 3-phosphate O-acyltransferase (n-C14:1) | 1-tetradec-7-enoyl-sn-glycerol 3-phosphate + cis-tetradec-7-enoyl-[acyl-carrier protein] (n-C14:1) → acyl carrier protein + 1,2-ditetradec-7-enoyl-sn-glycerol 3-phosphate | cytosol | 2.3.1.51 | HMPREF9081_RS07815 | -
CDP-diacylglycerol synthetase (n-C14:1) | CTP + H+ + 1,2-ditetradec-7-enoyl-sn-glycerol 3-phosphate → CDP-1,2-ditetradec-7-enoylglycerol + Diphosphate | cytosol | 2.7.7.41 | HMPREF9081_RS09150 | -
Phosphatidylserine syntase (n-C14:1) | CDP-1,2-ditetradec-7-enoylglycerol + L-serine → CMP + H+ + phosphatidylserine (ditetradec-7-enoyl, n-C14:1) | cytosol | 2.7.8.8 | HMPREF9081_RS10030 | -
Phosphatidylserine decarboxylase (n-C14:1) | H+ + phosphatidylserine (ditetradec-7-enoyl, n-C14:1) → CO2 + phosphatidylethanolamine (ditetradec-7-enoyl, n-C14:1) | cytosol | 4.1.1.65 | HMPREF9081_RS10035 | -
glycerol-3-phosphate acyltransferase (C16:0) | Glycerol 3-phosphate + Palmitoyl-ACP (n-C16:0ACP) → 1-hexadecanoyl-sn-glycerol 3-phosphate + acyl carrier protein | cytosol | 2.3.1.15 | HMPREF9081_RS06400 and HMPREF9081_RS07005 | -
1-hexadecanoyl-sn-glycerol 3-phosphate O-acyltransferase (n-C16:0) | 1-hexadecanoyl-sn-glycerol 3-phosphate + Palmitoyl-ACP (n-C16:0ACP) → acyl carrier protein + 1,2-dihexadecanoyl-sn-glycerol 3-phosphate | cytosol | 2.3.1.51 | HMPREF9081_RS07815 | -
glycerol-3-phosphate acyltransferase (C16:1) | Glycerol 3-phosphate + cis-hexadec-9-enoyl-[acyl-carrier protein] (n-C16:1) → 1-hexadec-9-enoyl-sn-glycerol 3-phosphate + acyl carrier protein | cytosol | 2.3.1.15 | HMPREF9081_RS06400 and HMPREF9081_RS07005 | -
1-hexadec-7-enoyl-sn-glycerol 3-phosphate O-acyltransferase (n-C16:1) | 1-hexadec-9-enoyl-sn-glycerol 3-phosphate + cis-hexadec-9-enoyl-[acyl-carrier protein] (n-C16:1) → acyl carrier protein + 1,2-dihexadec-9-enoyl-sn-glycerol 3-phosphate | cytosol | 2.3.1.51 | HMPREF9081_RS07815 | -
CDP-diacylglycerol synthetase (n-C16:1) | CTP + H+ + 1,2-dihexadec-9-enoyl-sn-glycerol 3-phosphate → CDP-1,2-dihexadec-9-enoylglycerol + Diphosphate | cytosol | 2.7.7.41 | HMPREF9081_RS09150 | -
Phosphatidylserine syntase (n-C16:1) | CDP-1,2-dihexadec-9-enoylglycerol + L-serine → CMP + H+ + phosphatidylserine (dihexadec-9-enoyl, n-C16:1) | cytosol | 2.7.8.8 | HMPREF9081_RS10030 | -
Phosphatidylserine decarboxylase (n-C16:1) | H+ + phosphatidylserine (dihexadec-9-enoyl, n-C16:1) → CO2 + phosphatidylethanolamine (dihexadec-9enoyl, n-C16:1) | cytosol | 4.1.1.65 | HMPREF9081_RS10035 | -
glycerol-3-phosphate acyltransferase (C18:0) | Glycerol 3-phosphate + Octadecanoyl-ACP (n-C18:0ACP) → 1-octadecanoyl-sn-glycerol 3-phosphate + acyl carrier protein | cytosol | 2.3.1.15 | HMPREF9081_RS06400 and HMPREF9081_RS07005 | -
1-octadecanoyl-sn-glycerol 3-phosphate O-acyltransferase (n-C18:0) | 1-octadecanoyl-sn-glycerol 3-phosphate + Octadecanoyl-ACP (n-C18:0ACP) → acyl carrier protein + 1,2-dioctadecanoyl-sn-glycerol 3-phosphate | cytosol | 2.3.1.51 | HMPREF9081_RS07815 | -
glycerol-3-phosphate acyltransferase (C18:1) | Glycerol 3-phosphate + cis-octadec-11-enoyl-[acyl-carrier protein] (n-C18:1) → 1-octadec-11-enoyl-sn-glycerol 3-phosphate + acyl carrier protein | cytosol | 2.3.1.15 | HMPREF9081_RS06400 and HMPREF9081_RS07005 | -
1-octadec-7-enoyl-sn-glycerol 3-phosphate O-acyltransferase (n-C18:1) | 1-octadec-11-enoyl-sn-glycerol 3-phosphate + cis-octadec-11-enoyl-[acyl-carrier protein] (n-C18:1) → acyl carrier protein + 1,2-dioctadec-11-enoyl-sn-glycerol 3-phosphate | cytosol | 2.3.1.51 | HMPREF9081_RS07815 | -
CDP-diacylglycerol synthetase (n-C18:1) | CTP + H+ + 1,2-dioctadec-11-enoyl-sn-glycerol 3-phosphate → CDP-1,2-dioctadec-11-enoylglycerol + Diphosphate | cytosol | 2.7.7.41 | HMPREF9081_RS09150 | -
Phosphatidylserine syntase (n-C18:1) | CDP-1,2-dioctadec-11-enoylglycerol + L-serine → CMP + H+ + phosphatidylserine (dioctadec-11-enoyl, n-C18:1) | cytosol | 2.7.8.8 | HMPREF9081_RS10030 | -
Phosphatidylserine decarboxylase (n-C18:1) | H+ + phosphatidylserine (dioctadec-11-enoyl, n-C18:1) → CO2 + phosphatidylethanolamine (dioctadec-11-enoyl, n-C18:1) | cytosol | 4.1.1.65 | HMPREF9081_RS10035 | -
glycerol-3-phosphate dehydrogenase (NADP) | Glycerol 3-phosphate + NADP+ → Dihydroxyacetone phosphate + H+ + NADPH | cytosol | 1.1.1.94 | HMPREF9081_RS07190 | -

Genes: HMPREF9081_RS06415, HMPREF9081_RS07815, HMPREF9081_RS09150, HMPREF9081_RS09345, HMPREF9081_RS07005, HMPREF9081_RS06400, HMPREF9081_RS07190, HMPREF9081_RS10035, HMPREF9081_RS10030